Organism: Burkholderia puraquae. Proteins placed by automatic annotation (unreviewed entries).

Sub-pathway: malonyl-CoA from acetyl-CoA
Step 1 of 1: biotin carboxylase (EC 6.3.4.14). Genes: B7G54_29590 (A0A1X1P9C1), B7G54_07010 (A0A1X1PK89)
  N(6)-biotinyl-L-lysyl-[protein] + hydrogencarbonate + ATP = N(6)-carboxybiotinyl-L-lysyl-[protein] + ADP + phosphate + H(+) [RHEA:13501]
Step 1 of 1: acetyl-CoA carboxytransferase (EC 2.1.3.15). Genes: accD (B7G54_25040, A0A1X1PBU9), accA (B7G54_11935, A0A1X1PI82)
  N(6)-carboxybiotinyl-L-lysyl-[protein] + acetyl-CoA = N(6)-biotinyl-L-lysyl-[protein] + malonyl-CoA [RHEA:54728]

Pathway: malonyl-CoA biosynthesis (lipid metabolism) in Burkholderia puraquae.
